Prephenate biosynthesis in Candidatus Campylobacter infans

Class: Metabolic intermediate biosynthesis. Proteins placed by automatic annotation (unreviewed entries).

Sub-pathway: prephenate from chorismate
Step 1 of 1: chorismate mutase (EC 5.4.99.5); prephenate dehydratase (EC 4.2.1.51). Genes: pheA (CINF_1483, A0A7H9CJ16)
  chorismate = prephenate [RHEA:13897]
  prephenate + H(+) = 3-phenylpyruvate + CO2 + H2O [RHEA:21648]
